Peptidoglycan biosynthesis - Pseudomonas fakonensis
KEGG pathway pfak00550
Organism: Pseudomonas fakonensis (Prokaryotes > Bacteria > other Gammaproteobacteria > Pseudomonas)
Genes are placed on KEGG's reference pathway by orthology. The organism may not use every step.
Class: Metabolism > Glycan biosynthesis and metabolism

Peptidoglycan is a macromolecule made of long aminosugar strands cross-linked by short peptides. It forms the cell wall in bacteria surrounding the cytoplasmic membrane. The glycan strands are typically comprised of repeating N-acetylglucosamine (GlcNAc) and N-acetylmuramic acid (MurNAc) disaccharides. Each MurNAc is linked to a peptide of three to five amino acid residues. Disaccharide subunits are first assembled on the cytoplasmic side of the bacterial membrane on a polyisoprenoid anchor (lipid I and II). Polymerization of disaccharide subunits by transglycosylases and cross-linking of glycan strands by transpeptidases occur on the other side of the membrane. Bacterial cell wall biosynthesis inhibitors form a major class of antibiotics.

## Reactions
UDP-N-acetyl-alpha-D-glucosamine => UDP-N-acetyl-3-(1-carboxyvinyl)-D-glucosamine. Phosphoenolpyruvate + UDP-N-acetyl-alpha-D-glucosamine <=> UDP-N-acetyl-3-(1-carboxyvinyl)-D-glucosamine + Orthophosphate (R00660, EC 2.5.1.7). Catalysed by UDP-N-acetylglucosamine 1-carboxyvinyltransferase: murA (KSS94_21880).
UDP-N-acetyl-3-(1-carboxyvinyl)-D-glucosamine => UDP-N-acetylmuramate. UDP-N-acetylmuramate + NAD+ <=> UDP-N-acetyl-3-(1-carboxyvinyl)-D-glucosamine + NADH + H+ (R03191, EC 1.3.1.98). Catalysed by UDP-N-acetylmuramate dehydrogenase: murB (KSS94_07735).
UDP-N-acetylmuramate => UDP-N-acetylmuramoyl-L-alanine. ATP + UDP-N-acetylmuramate + L-Alanine <=> ADP + Orthophosphate + UDP-N-acetylmuramoyl-L-alanine (R03193, EC 6.3.2.8). Catalysed by UDP-N-acetylmuramate--alanine ligase: murC (KSS94_04900).
UDP-N-acetylmuramoyl-L-alanine => UDP-N-acetylmuramoyl-L-alanyl-D-glutamate. ATP + UDP-N-acetylmuramoyl-L-alanine + D-Glutamate <=> ADP + Orthophosphate + UDP-N-acetylmuramoyl-L-alanyl-D-glutamate (R02783, EC 6.3.2.9). Catalysed by UDP-N-acetylmuramoylalanine--D-glutamate ligase: murD (KSS94_04885).
UDP-N-acetylmuramoyl-L-alanyl-gamma-D-glutamyl-L-lysine + D-Alanyl-D-alanine => UDPMurNAc(oyl-L-Ala-D-gamma-Glu-L-Lys-D-Ala-D-Ala). ATP + UDP-N-acetylmuramoyl-L-alanyl-gamma-D-glutamyl-L-lysine + D-Alanyl-D-alanine <=> ADP + Orthophosphate + UDPMurNAc(oyl-L-Ala-D-gamma-Glu-L-Lys-D-Ala-D-Ala) (R04573, EC 6.3.2.10). Catalysed by UDP-N-acetylmuramoyl-tripeptide--D-alanyl-D-alanine ligase: KSS94_04875.
UDPMurNAc(oyl-L-Ala-D-gamma-Glu-L-Lys-D-Ala-D-Ala) + di-trans,poly-cis-Undecaprenyl phosphate => MurAc(oyl-L-Ala-D-gamma-Glu-L-Lys-D-Ala-D-Ala)-diphospho-undecaprenol. UDPMurNAc(oyl-L-Ala-D-gamma-Glu-L-Lys-D-Ala-D-Ala) + di-trans,poly-cis-Undecaprenyl phosphate <=> UMP + MurAc(oyl-L-Ala-D-gamma-Glu-L-Lys-D-Ala-D-Ala)-diphospho-undecaprenol (R05629, EC 2.7.8.13). Catalysed by phospho-N-acetylmuramoyl-pentapeptide-transferase: mraY (KSS94_04880).
MurAc(oyl-L-Ala-D-gamma-Glu-L-Lys-D-Ala-D-Ala)-diphospho-undecaprenol => Undecaprenyl-diphospho-N-acetylmuramoyl-(N-acetylglucosamine)-L-alanyl-gamma-D-glutamyl-L-lysyl-D-alanyl-D-alanine. MurAc(oyl-L-Ala-D-gamma-Glu-L-Lys-D-Ala-D-Ala)-diphospho-undecaprenol + UDP-N-acetyl-alpha-D-glucosamine <=> Undecaprenyl-diphospho-N-acetylmuramoyl-(N-acetylglucosamine)-L-alanyl-gamma-D-glutamyl-L-lysyl-D-alanyl-D-alanine + UDP (R05662, EC 2.4.1.227). Catalysed by UDP-N-acetylglucosamine--N-acetylmuramyl-(pentapeptide) pyrophosphoryl-undecaprenol N-acetylglucosamine transferase: murG (KSS94_04895).
UDP-N-acetylmuramoyl-L-alanyl-D-glutamate => UDP-N-acetylmuramoyl-L-alanyl-gamma-D-glutamyl-meso-2,6-diaminopimelate. ATP + UDP-N-acetylmuramoyl-L-alanyl-D-glutamate + meso-2,6-Diaminoheptanedioate <=> ADP + Orthophosphate + UDP-N-acetylmuramoyl-L-alanyl-gamma-D-glutamyl-meso-2,6-diaminopimelate (R02788, EC 6.3.2.13). Catalysed by UDP-N-acetylmuramoyl-L-alanyl-D-glutamate--2,6-diaminopimelate ligase: KSS94_04870.
UDP-N-acetylmuramoyl-L-alanyl-gamma-D-glutamyl-meso-2,6-diaminopimelate + D-Alanyl-D-alanine => UDP-N-acetylmuramoyl-L-alanyl-D-glutamyl-6-carboxy-L-lysyl-D-alanyl-D-alanine. ATP + UDP-N-acetylmuramoyl-L-alanyl-gamma-D-glutamyl-meso-2,6-diaminopimelate + D-Alanyl-D-alanine <=> ADP + Orthophosphate + UDP-N-acetylmuramoyl-L-alanyl-D-glutamyl-6-carboxy-L-lysyl-D-alanyl-D-alanine (R04617, EC 6.3.2.10). Catalysed by UDP-N-acetylmuramoyl-tripeptide--D-alanyl-D-alanine ligase: KSS94_04875.
UDP-N-acetylmuramoyl-L-alanyl-D-glutamyl-6-carboxy-L-lysyl-D-alanyl-D-alanine + di-trans,poly-cis-Undecaprenyl phosphate => Undecaprenyl-diphospho-N-acetylmuramoyl-L-alanyl-D-glutamyl-meso-2,6-diaminopimeloyl-D-alanyl-D-alanine. UDP-N-acetylmuramoyl-L-alanyl-D-glutamyl-6-carboxy-L-lysyl-D-alanyl-D-alanine + di-trans,poly-cis-Undecaprenyl phosphate <=> UMP + Undecaprenyl-diphospho-N-acetylmuramoyl-L-alanyl-D-glutamyl-meso-2,6-diaminopimeloyl-D-alanyl-D-alanine (R05630, EC 2.7.8.13). Catalysed by phospho-N-acetylmuramoyl-pentapeptide-transferase: mraY.
Undecaprenyl-diphospho-N-acetylmuramoyl-L-alanyl-D-glutamyl-meso-2,6-diaminopimeloyl-D-alanyl-D-alanine => Undecaprenyl-diphospho-N-acetylmuramoyl-(N-acetylglucosamine)-L-alanyl-D-glutamyl-meso-2,6-diaminopimeloyl-D-alanyl-D-alanine. Undecaprenyl-diphospho-N-acetylmuramoyl-L-alanyl-D-glutamyl-meso-2,6-diaminopimeloyl-D-alanyl-D-alanine + UDP-N-acetyl-alpha-D-glucosamine <=> Undecaprenyl-diphospho-N-acetylmuramoyl-(N-acetylglucosamine)-L-alanyl-D-glutamyl-meso-2,6-diaminopimeloyl-D-alanyl-D-alanine + UDP (R05032, EC 2.4.1.227). Catalysed by UDP-N-acetylglucosamine--N-acetylmuramyl-(pentapeptide) pyrophosphoryl-undecaprenol N-acetylglucosamine transferase: murG.
UDP-N-acetyl-3-(1-carboxyvinyl)-D-glucosamine => UDP-N-acetylmuramate. UDP-N-acetylmuramate + NADP+ <=> UDP-N-acetyl-3-(1-carboxyvinyl)-D-glucosamine + NADPH + H+ (R03192, EC 1.3.1.98). Catalysed by UDP-N-acetylmuramate dehydrogenase: murB.
D-Alanine <=> D-Alanyl-D-alanine. ATP + 2 D-Alanine <=> ADP + Orthophosphate + D-Alanyl-D-alanine (R01150, EC 6.3.2.4). Catalysed by D-alanine-D-alanine ligase: KSS94_04905.
trans,trans-Farnesyl diphosphate => di-trans,poly-cis-Undecaprenyl diphosphate. trans,trans-Farnesyl diphosphate + 8 Isopentenyl diphosphate <=> di-trans,poly-cis-Undecaprenyl diphosphate + 8 Diphosphate (R06447, EC 2.5.1.31). Catalysed by undecaprenyl diphosphate synthase: uppS (KSS94_20940).
di-trans,poly-cis-Undecaprenyl diphosphate => di-trans,poly-cis-Undecaprenyl phosphate. di-trans,poly-cis-Undecaprenyl diphosphate + H2O <=> di-trans,poly-cis-Undecaprenyl phosphate + Orthophosphate (R05627, EC 3.6.1.27). Catalysed by undecaprenyl-diphosphatase: KSS94_14060.

## Other genes on the map
mtgA (KSS94_25480): monofunctional biosynthetic peptidoglycan transglycosylase [K03814; EC 2.4.99.28]
KSS94_25360: penicillin-binding protein 1A [K05366; EC 2.4.99.28, 3.4.16.4]
mrcB (KSS94_03935): penicillin-binding protein 1B [K05365; EC 2.4.99.28, 3.4.16.4]
pbpC (KSS94_23830): peptidoglycan glycosyltransferase PbpC [K05367; EC 2.4.99.28]
mrdA (KSS94_03185): penicillin-binding protein 2 [K05515; EC 3.4.16.4]
mrdA (KSS94_11840): penicillin-binding protein 2 [K05515; EC 3.4.16.4]
KSS94_04865: penicillin-binding protein 2 [K03587; EC 3.4.16.4]
KSS94_03205: D-alanyl-D-alanine carboxypeptidase [K07258; EC 3.4.16.4]
dacB (KSS94_08335): D-alanyl-D-alanine carboxypeptidase/D-alanyl-D-alanine-endopeptidase [K07259; EC 3.4.16.4, 3.4.21.-]

## Compounds on the reference map, across all species
UDP-N-acetyl-alpha-D-glucosamine; D-Alanine; trans,trans-Farnesyl diphosphate; UDP-N-acetylmuramoyl-L-alanyl-D-glutamate; D-Alanyl-D-alanine; UDP-N-acetylmuramate; UDP-N-acetylmuramoyl-L-alanine; di-trans,poly-cis-Undecaprenyl diphosphate; UDP-N-acetyl-3-(1-carboxyvinyl)-D-glucosamine; UDPMurNAc(oyl-L-Ala-D-gamma-Glu-L-Lys-D-Ala-D-Ala); MurAc(oyl-L-Ala-D-gamma-Glu-L-Lys-D-Ala-D-Ala)-diphospho-undecaprenol; UDP-N-acetylmuramoyl-L-alanyl-gamma-D-glutamyl-meso-2,6-diaminopimelate; UDP-N-acetylmuramoyl-L-alanyl-D-glutamyl-6-carboxy-L-lysyl-D-alanyl-D-alanine; UDP-N-acetylmuramoyl-L-alanyl-gamma-D-glutamyl-L-lysine; Undecaprenyl-diphospho-N-acetylmuramoyl-(N-acetylglucosamine)-L-alanyl-gamma-D-glutamyl-L-lysyl-D-alanyl-D-alanine; Undecaprenyl-diphospho-N-acetylmuramoyl-(N-acetylglucosamine)-L-alanyl-D-isoglutaminyl-L-lysyl-D-alanyl-D-alanine; Undecaprenyl-diphospho-N-acetylmuramoyl-(N-acetylglucosamine)-L-alanyl-D-isoglutaminyl-L-lysyl-(glycyl)5-D-alanyl-D-alanine; Crosslinked peptidoglycan; Undecaprenyl-diphospho-N-acetylmuramoyl-L-alanyl-D-glutamyl-meso-2,6-diaminopimeloyl-D-alanyl-D-alanine; Undecaprenyl-diphospho-N-acetylmuramoyl-(N-acetylglucosamine)-L-alanyl-D-glutamyl-meso-2,6-diaminopimeloyl-D-alanyl-D-alanine; Undecaprenyl-diphospho-N-acetylmuramoyl-(N-acetylglucosamine)-L-alanyl-D-isoglutaminyl-L-lysyl-(glycyl)-D-alanyl-D-alanine; Undecaprenyl-diphospho-N-acetylmuramoyl-(N-acetylglucosamine)-L-alanyl-D-isoglutaminyl-L-lysyl-(glycyl)3-D-alanyl-D-alanine; Undecaprenyl-diphospho-N-acetylmuramoyl-(N-acetylglucosamine)-L-alanyl-gamma-D-glutamyl-L-lysyl-(L-alanyl-L-alanyl)-D-alanyl-D-alanine; Undecaprenyl-diphospho-N-acetylmuramoyl-(N-acetylglucosamine)-L-alanyl-gamma-D-glutamyl-L-lysyl-(L-alanyl)-D-alanyl-D-alanine; di-trans,poly-cis-Undecaprenyl phosphate; di-trans,poly-cis-Undecaprenol; UDP-N-acetyl-alpha-D-muramoyl-L-alanyl-L-glutamate

## Related pathways
D-Amino acid metabolism; Amino sugar and nucleotide sugar metabolism; Terpenoid backbone biosynthesis
